S-adenosyl-L-methionine biosynthesis in Shewanella mangrovi

Class: Amino-acid biosynthesis. Proteins placed by automatic annotation (unreviewed entries).

Sub-pathway: S-adenosyl-L-methionine from L-methionine
Step 1 of 1: methionine adenosyltransferase (EC 2.5.1.6). Genes: metK (HR45_10315, A0A094JBZ8)
  L-methionine + ATP + H2O = S-adenosyl-L-methionine + phosphate + diphosphate [RHEA:21080]
